Pyrimidine degradation in Filimonas lacunae NBRC 104114

Genome GCF_002355595.1 (Bacteroidota); 6 of 7 orthologous groups present.

- SsuD, Pyrimidine monooxygenase RutA (COG2141; EC 1.14.99.46): FLA_RS03565 (WP_197705854.1, 498 aa), FLA_RS11755 (WP_076381023.1, 340 aa), FLA_RS12175 (WP_076380752.1, 338 aa), FLA_RS12220 (WP_076380761.1, 343 aa), FLA_RS12920 (WP_076380955.1, 341 aa)
- PncA, Ureidoacrylate amidohydrolase (COG1335; EC 3.5.1.110): FLA_RS04490 (WP_076382452.1, 206 aa), FLA_RS04660 (WP_076382449.1, 185 aa), FLA_RS04895 (WP_076382342.1, 187 aa), FLA_RS05085 (WP_231940393.1, 231 aa), FLA_RS12095 (WP_076380736.1, 210 aa)
- RidA, Enamine deaminase RidA (COG0251; EC 3.5.99.10): FLA_RS06890 (WP_076379990.1, 124 aa), FLA_RS11915 (WP_197705887.1, 176 aa), FLA_RS25315 (WP_076375587.1, 128 aa)
- NfnB, Malonic semialdehyde reductase (COG0778; EC 1.1.1.298): FLA_RS01065 (WP_076379805.1, 210 aa), FLA_RS04275 (WP_076382847.1, 362 aa), FLA_RS05565 (WP_076382601.1, 192 aa), FLA_RS07645 (WP_076381306.1, 232 aa), FLA_RS28245 (WP_076376665.1, 194 aa)
- YdfG, 3-hydroxy acid dehydrogenase (COG4221; 1.1.1.298;EC 1.1.1.381): FLA_RS00850 (WP_076379431.1, 254 aa), FLA_RS02355 (WP_076381796.1, 240 aa), FLA_RS04205 (WP_076382869.1, 273 aa), FLA_RS04470 (WP_076382415.1, 283 aa), FLA_RS05005 (WP_096510760.1, 246 aa), FLA_RS14270 (WP_076378184.1, 274 aa), FLA_RS16110 (WP_076377543.1, 285 aa), FLA_RS16240 (WP_076377508.1, 280 aa)
- RutF, NADH-flavin reductase (COG1853; EC 1.5.1.42): FLA_RS28430 (WP_076376731.1, 295 aa)
Not found in this genome: UraA (COG2233)
